Development of root hair

Organism: Eucalyptus grandis
Source: Plant Reactome R-EGR-9639861; GO: root hair cell development (GO:0080147)

Inferred computationally, by protein orthology, from the curated rice pathway; names of forms and residue numbers follow that pathway's proteins.

Parent pathway: Root structure development

Steps (the source gives no order):

(1) Expression of XXT1
Outputs: Homologues of XXT1
Location: cell wall
Where:
  Homologues of XXT1 = any of EUGRSUZ_L01630, LOC104426188

(2) Expression of EXPA17
Outputs: Homologues of EXPA17
Location: cell wall
Where:
  Homologues of EXPA17 = any of LOC104445992, LOC104443143

(3) Expression of FH1
Outputs: Homologues of FH1
Location: plasma membrane
Where:
  Homologues of FH1 = any of LOC104416283, LOC104456189

(4) Expression of SNDP1
Outputs: LOC104419703
Location: plasma membrane

(5) Expression of AUX1
Outputs: LOC104454384
Location: plasma membrane

(6) Expression of NOX3
Outputs: Homologues of NOX3
Location: plasma membrane
Where:
  Homologues of NOX3 = any of LOC104422538, LOC104451914

(7) Expression of ABIL2
Outputs: Homologues of PP2C-like
Location: cytosol
Where:
  Homologues of PP2C-like = any of LOC104438067, LOC104450004, LOC104437865

(8) Expression of SAPK10
Outputs: Homologues of SnRK2-like
Location: cytosol
Where:
  Homologues of SnRK2-like = any of LOC104418604, LOC104418766

Members (15): EUGRSUZ_L01630, LOC104416283, LOC104418604, LOC104418766, LOC104419703, LOC104422538, LOC104426188, LOC104437865, LOC104438067, LOC104443143, LOC104445992, LOC104450004, LOC104451914, LOC104454384, LOC104456189